A KEGG organism pathway
Organism: Mycoplasma sp. (ex Biomphalaria glabrata) (Prokaryotes > Bacteria > Mycoplasmatota > Mycoplasma)
Genes are placed on KEGG's reference pathway by orthology. The organism may not use every step.

## Reactions
L-Glutamate => L-Glutamine. ATP + L-Glutamate + Ammonia <=> ADP + Orthophosphate + L-Glutamine (R00253, EC 6.3.1.2). Catalysed by glutamine synthetase: ASO20_02620.
L-Glutamine => Ammonia + L-Glutamate. L-Glutamine + H2O <=> L-Glutamate + Ammonia (R00256, EC 6.3.5.5). Catalysed by carbamoyl-phosphate synthase large subunit: ASO20_01440; carbamoyl-phosphate synthase small subunit: ASO20_01445.
L-Glutamine => Carbamoyl phosphate. 2 ATP + L-Glutamine + HCO3- + H2O <=> 2 ADP + Orthophosphate + L-Glutamate + Carbamoyl phosphate (R00575, EC 6.3.5.5). Catalysed by carbamoyl-phosphate synthase large subunit: ASO20_01440; carbamoyl-phosphate synthase small subunit: ASO20_01445.
L-Glutamine => 5-Phosphoribosylamine. 5-Phosphoribosylamine + Diphosphate + L-Glutamate <=> L-Glutamine + 5-Phospho-alpha-D-ribose 1-diphosphate + H2O (R01072, EC 2.4.2.14). Catalysed by amidophosphoribosyltransferase: ASO20_01110.
L-Aspartate => N6-(1,2-Dicarboxyethyl)-AMP. GTP + IMP + L-Aspartate <=> GDP + Orthophosphate + N6-(1,2-Dicarboxyethyl)-AMP (R01135, EC 6.3.4.4). Catalysed by adenylosuccinate synthase: ASO20_01140.
N6-(1,2-Dicarboxyethyl)-AMP => Fumarate. N6-(1,2-Dicarboxyethyl)-AMP <=> Fumarate + AMP (R01083, EC 4.3.2.2). Catalysed by adenylosuccinate lyase: ASO20_01135.

## Compounds on the reference map, across all species
Ammonia; Pyruvate; L-Glutamate; 2-Oxoglutarate; Oxaloacetate; L-Alanine; Succinate; L-Aspartate; L-Glutamine; Fumarate; L-Asparagine; Citrate; Carbamoyl phosphate; Succinate semialdehyde; 4-Aminobutanoate; D-Glucosamine 6-phosphate; D-Aspartate; N-Carbamoyl-L-aspartate; 2-Oxoglutaramate; N-Acetyl-L-aspartate; 2-Oxosuccinamate; 5-Phosphoribosylamine; N-(L-Arginino)succinate; N6-(1,2-Dicarboxyethyl)-AMP; (S)-1-Pyrroline-5-carboxylate; N-Acetylaspartylglutamate; beta-Citryl-L-glutamate; N-Acetylaspartylglutamylglutamate

The pathway described above: Alanine, aspartate and glutamate metabolism - Mycoplasma sp. (ex Biomphalaria glabrata)
KEGG pathway myg00250
Class: Metabolism > Amino acid metabolism

## Related pathways
Glycolysis / Gluconeogenesis; Arginine biosynthesis; Purine metabolism; Pyrimidine metabolism; Glycine, serine and threonine metabolism; Glutathione metabolism; Amino sugar and nucleotide sugar metabolism; Pyruvate metabolism; Glyoxylate and dicarboxylate metabolism; Butanoate metabolism; Nicotinate and nicotinamide metabolism; Pantothenate and CoA biosynthesis
